Protein translocation > mitochondrion > outer mitochondrion membrane TOM translocation system
Lotus japonicus, MapMan bin assignment (PLAZA 5.0)

Identifier: 23.2.1
Parent bin: Protein translocation > mitochondrion
Child terms with annotated genes: Protein translocation > mitochondrion > outer mitochondrion membrane TOM translocation system > component Tom5 (1); Protein translocation > mitochondrion > outer mitochondrion membrane TOM translocation system > component Tom6 (1); Protein translocation > mitochondrion > outer mitochondrion membrane TOM translocation system > component Tom7 (1); Protein translocation > mitochondrion > outer mitochondrion membrane TOM translocation system > component Tom22 (2); Protein translocation > mitochondrion > outer mitochondrion membrane TOM translocation system > component Tom20 (2); Protein translocation > mitochondrion > outer mitochondrion membrane TOM translocation system > component Tom40 (1); Protein translocation > mitochondrion > outer mitochondrion membrane TOM translocation system > component OM64 (2)

Protein translocation > mitochondrion > outer mitochondrion membrane TOM translocation system > component Tom5 (1):
- Lj4g0027267

Protein translocation > mitochondrion > outer mitochondrion membrane TOM translocation system > component Tom6 (1):
- Lj3g0015904

Protein translocation > mitochondrion > outer mitochondrion membrane TOM translocation system > component Tom7 (1):
Lj4g0006469

Protein translocation > mitochondrion > outer mitochondrion membrane TOM translocation system > component Tom22 (2):
Lj5g0002672 Lj6g0010954

Protein translocation > mitochondrion > outer mitochondrion membrane TOM translocation system > component Tom20 (2):
Lj2g0025333, Lj1g0023883

Protein translocation > mitochondrion > outer mitochondrion membrane TOM translocation system > component Tom40 (1):
Lj4g0016304

Protein translocation > mitochondrion > outer mitochondrion membrane TOM translocation system > component OM64 (2):
Lj4g0014215, Lj6g0024241
